Carnitine biosynthesis in Fusarium duplospermum

Class: Amine and polyamine biosynthesis. Proteins placed by automatic annotation (unreviewed entries).

Member: trimethyllysine dioxygenase (EC 1.14.11.8). Genes: CEP54_002283 (A0A428QVW4)
  N(6),N(6),N(6)-trimethyl-L-lysine + 2-oxoglutarate + O2 = (3S)-3-hydroxy-N(6),N(6),N(6)-trimethyl-L-lysine + succinate + CO2 [RHEA:14181]
